Pathway: mRNA surveillance pathway - Pyricularia oryzae
KEGG pathway mgr03015
Organism: Pyricularia oryzae (Eukaryotes > Fungi > Ascomycetes > Sordariomycetes)
Genes are placed on KEGG's reference pathway by orthology. The organism may not use every step.
Class: Genetic Information Processing > Translation

## Interactions and regulation (reference wiring, genes placed by orthology)
* MGG_12123 [NCBP1] binds MGG_06296 [NCBP2] and MGG_00976 [UPF1].
* MGG_08804 [CLP1] binds MGG_08573 [PCF11].
* The complex of MGG_14293 [FIP1L1] + MGG_01804 [CPSF3] + MGG_06570 [CPSF2] + MGG_00739 [CPSF1] + MGG_00680 [CPSF4] binds the complex of MGG_05325 [PFS2] + MGG_06406 [WDR82] + MGG_09536 [MPE1] + MGG_10195 [PPP1C]/MGG_00149 [PPP1C] + MGG_03704 [SSU72].
* MGG_04430 [NXF] binds MGG_06948 [NXT1_2].
* MGG_10820 [SYMPK] binds the complex of MGG_09885 [CSTF2] + MGG_03265 [CSTF3].
* MGG_06881 [MSI] binds MGG_09505 [PABPC]/MGG_03722 [PABPC].
* MGG_06266 [ETF1] binds the complex of MGG_00976 [UPF1] + MGG_06063 [UPF2] + MGG_03912 [UPF3].
* The complex of MGG_00976 [UPF1] + MGG_06063 [UPF2] + MGG_03912 [UPF3] binds MGG_00449 [ERF3].
* MGG_00449 [ERF3] binds MGG_09505 [PABPC]/MGG_03722 [PABPC].
* MGG_02504 [HBS1] binds MGG_14349 [PELO].

## Genes
* MGG_12123: cap binding protein [K12882]
* MGG_06296: nuclear cap-binding protein subunit 2 [K12883]
* MGG_03912: hypothetical protein [K14328]
* MGG_03740: RNA-binding protein 8A [K12876]
* MGG_06859: mago nashi like 2 [K12877]
* MGG_04885: ATP-dependent RNA helicase fal-1 [K13025; EC 5.6.2.7]
* MGG_05680: hypothetical protein [K14324]
* MGG_02580: hypothetical protein [K14325]
* MGG_04399: hypothetical protein [K12881]
* MGG_06668: hypothetical protein [K12881]
* MGG_07333: ATP-dependent RNA helicase DBP5 [K18655; EC 5.6.2.7]
* MGG_08083: hypothetical protein [K18723]
* MGG_04430: mRNA export factor mex67 [K14284]
* MGG_06948: hypothetical protein [K14285]
* MGG_02806: ATP-dependent RNA helicase SUB2 [K12812; EC 5.6.2.7]
* MGG_05760: hypothetical protein [K14294]
* MGG_04513: hypothetical protein [K13171]
* MGG_06505: mRNA cap guanine-N7 methyltransferase [K00565; EC 2.1.1.56]
* MGG_07252: polyadenylate-binding protein 2 [K14396]
* MGG_01676: cleavage and polyadenylation specificity factor subunit 5 [K14397]
* MGG_06313: Poly(A) polymerase pla1 [K14376; EC 2.7.7.19]
* MGG_08804: Clp1 [K14399; EC 2.7.1.78]
* MGG_08573: hypothetical protein [K14400]
* MGG_00739: cft-1 [K14401]
* MGG_06570: hypothetical protein [K14402]
* MGG_01804: endoribonuclease YSH1 [K14403; EC 3.1.27.-]
* MGG_00680: mRNA 3'-end-processing protein yth-1 [K14404]
* MGG_14293: hypothetical protein [K14405]
* MGG_09536: hypothetical protein [K15541]
* MGG_05325: polyadenylation factor subunit 2 [K15542]
* MGG_06406: hypothetical protein [K14962]
* MGG_10195: serine/threonine-protein phosphatase PP1 [K06269; EC 3.1.3.16]
* MGG_00149: serine/threonine-protein phosphatase PP-Z [K06269; EC 3.1.3.16]
* MGG_03704: RNA polymerase II subunit A domain phosphatase SSU72 [K15544; EC 3.1.3.16]
* MGG_09885: cleavage stimulation factor 64-kDa subunit [K14407]
* MGG_03265: mRNA 3'-end-processing protein RNA-14 [K14408]
* MGG_10820: hypothetical protein [K06100]
* MGG_06881: hypothetical protein [K14411]
* MGG_09505: polyadenylate-binding protein [K13126]
* MGG_03722: hypothetical protein [K13126]
* MGG_06266: eukaryotic peptide chain release factor subunit 1 [K03265]
* MGG_00449: eukaryotic peptide chain release factor GTP-binding subunit [K03267]
* MGG_00976: regulator-nonsense transcripts 1 [K14326; EC 5.6.2.5, 5.6.2.3]
* MGG_06063: nonsense-mediated mRNA decay factor [K14327]
* MGG_06099: serine/threonine-protein phosphatase PP2A catalytic subunit [K04382; EC 3.1.3.16]
* MGG_05671: protein phosphatase PP2A regulatory subunit A [K03456]
* MGG_05637: protein phosphatase PP2A regulatory subunit B [K04354]
* MGG_12130: serine/threonine protein phosphatase 2A [K11584]
* MGG_02504: elongation factor Tu GTP binding domain-containing protein [K14416]
* MGG_14349: translation factor pelota [K06965]
